7-cyano-7-deazaguanine biosynthesis in Maribacter algicola

Class: Purine metabolism. Proteins placed by automatic annotation (unreviewed entries).

Member: 6-carboxytetrahydropterin synthase (EC 4.1.2.50). Genes: DZC72_16375 (A0A3R8Q0U1), DZC72_06140 (A0A426RMB2)
  7,8-dihydroneopterin 3'-triphosphate + H2O = 6-carboxy-5,6,7,8-tetrahydropterin + triphosphate + acetaldehyde + 2 H(+) [RHEA:27966]
Member: 7-carboxy-7-deazaguanine synthase (EC 4.3.99.3). Genes: queE (DZC72_01135, A0A3R8WFY0)
  6-carboxy-5,6,7,8-tetrahydropterin + H(+) = 7-carboxy-7-carbaguanine + NH4(+) [RHEA:27974]
